KBase model GCF_000011185.1: Pentose phosphate pathway
Organism: Thermoplasma volcanium GSS1
10 reactions and 11 genes.
The model file names no subsystems; reactions are grouped by the subsystem or pathway that their identifiers have in BiGG, VMH, KEGG or MetaCyc, so a group may be only a fragment of its pathway.

- NAD + beta-D-Glucose <=> NADH + H+ + Gluconolactone in the cytosol. beta-D-Glucose:NAD+ 1-oxoreductase (EC 1.1.1.118, 1.1.1.47), encoded by gdh. KEGG R01520.
- NADP + beta-D-Glucose <=> NADPH + H+ + Gluconolactone in the cytosol. beta-D-Glucose:NADP+ 1-oxoreductase (EC 1.1.1.119, 1.1.1.47), encoded by gdh. KEGG R01521.
- H2O + Gluconolactone => H+ + GLCN in the cytosol. D-Glucono-1,5-lactone lactonohydrolase (EC 3.1.1.17), encoded by TVG_RS05010. KEGG R01519.
- GLCN => H2O + 2-keto-3-deoxygluconate in the cytosol. D-gluconate hydro-lyase (2-dehydro-3-deoxy-D-gluconate-forming) (EC 4.2.1.140, 4.2.1.39), encoded by TVG_RS00890 and TVG_RS06400. KEGG R01538.
- deoxyribose-5-phosphate <=> Acetaldehyde + Glyceraldehyde3-phosphate in the cytosol. 2-deoxy-D-ribose-5-phosphate acetaldehyde-lyase (D-glyceraldehyde-3-phosphate-forming) (EC 4.1.2.4), encoded by deoC. KEGG R01066.
- Glyceraldehyde3-phosphate + Sedoheptulose7-phosphate <=> D-fructose-6-phosphate + D-Erythrose4-phosphate in the cytosol. sedoheptulose-7-phosphate:D-glyceraldehyde-3-phosphate glyceronetransferase (EC 2.2.1.2), encoded by fsa. KEGG R08575.
- Glyceraldehyde3-phosphate + Sedoheptulose7-phosphate <=> ribose-5-phosphate + D-Xylulose5-phosphate in the cytosol. Sedoheptulose-7-phosphate:D-glyceraldehyde-3-phosphate glycolaldehyde transferase (EC 2.2.1.1), encoded by TVG_RS03500 or TVG_RS03505. KEGG R01641.
- ribose-5-phosphate <=> D-Ribulose5-phosphate in the cytosol. D-ribose-5-phosphate aldose-ketose-isomerase (EC 5.3.1.6), encoded by rpiA. KEGG R01056.
- D-Ribulose5-phosphate <=> D-Xylulose5-phosphate in the cytosol. D-Ribulose-5-phosphate 3-epimerase (EC 5.1.3.1), encoded by rpe. KEGG R01529.
- ATP + ribose-5-phosphate <=> AMP + H+ + PRPP in the cytosol. ATP:D-ribose-5-phosphate diphosphotransferase (EC 2.7.6.1), encoded by TVG_RS01030. KEGG R01049.